(R)-mevalonate degradation in Flavobacterium reichenbachii

Class: Metabolic intermediate metabolism. Proteins placed by automatic annotation (unreviewed entries).

Sub-pathway: (S)-3-hydroxy-3-methylglutaryl-CoA from (R)-mevalonate
Step 1 of 1: hydroxymethylglutaryl-CoA reductase (EC 1.1.1.88). Genes: IW19_16730 (A0A085ZRJ5)
  (R)-mevalonate + 2 NAD(+) + CoA = (3S)-3-hydroxy-3-methylglutaryl-CoA + 2 NADH + 2 H(+) [RHEA:14833]
